Organism: Marinobacter flavimaris. Proteins placed by automatic annotation (unreviewed entries).

Sub-pathway: glutathione from L-cysteine and L-glutamate
Step 1 of 2: glutamate--cysteine ligase (EC 6.3.2.2). Genes: gshA (DXI23_17525, A0A3D8GYE8)
  L-cysteine + L-glutamate + ATP = gamma-L-glutamyl-L-cysteine + ADP + phosphate + H(+) [RHEA:13285]
Step 2 of 2: glutathione synthase (EC 6.3.2.3). Genes: gshB (DXI23_14210, A0A3D8H122)
  gamma-L-glutamyl-L-cysteine + glycine + ATP = glutathione + ADP + phosphate + H(+) [RHEA:13557]

Pathway: glutathione biosynthesis (sulfur metabolism) in Marinobacter flavimaris.
